Organism: Crocodylus porosus. Proteins placed by automatic annotation (unreviewed entries).

Member: phosphatidylinositol-4,5-bisphosphate 3-kinase (EC 2.7.1.153). Genes: PIK3CA (A0A7M4ERK2), LOC109317684 (A0A7M4F9I3)
  a 1,2-diacyl-sn-glycero-3-phospho-(1D-myo-inositol-4,5-bisphosphate) + ATP = a 1,2-diacyl-sn-glycero-3-phospho-(1D-myo-inositol-3,4,5-trisphosphate) + ADP + H(+) [RHEA:21292]
Member: phosphatidylinositol-4,5-bisphosphate 3-kinase (EC 2.7.1.153); non-specific serine/threonine protein kinase (EC 2.7.11.1); phosphatidylinositol 3-kinase (EC 2.7.1.137); phosphatidylinositol-4-phosphate 3-kinase (EC 2.7.1.154). Genes: PIK3CG (A0A7M4F7E3)
  a 1,2-diacyl-sn-glycero-3-phospho-(1D-myo-inositol-4,5-bisphosphate) + ATP = a 1,2-diacyl-sn-glycero-3-phospho-(1D-myo-inositol-3,4,5-trisphosphate) + ADP + H(+) [RHEA:21292]
  L-seryl-[protein] + ATP = O-phospho-L-seryl-[protein] + ADP + H(+) [RHEA:17989]
  a 1,2-diacyl-sn-glycero-3-phospho-(1D-myo-inositol) + ATP = a 1,2-diacyl-sn-glycero-3-phospho-(1D-myo-inositol-3-phosphate) + ADP + H(+) [RHEA:12709]
  a 1,2-diacyl-sn-glycero-3-phospho-(1D-myo-inositol 4-phosphate) + ATP = a 1,2-diacyl-sn-glycero-3-phospho-(1D-myo-inositol-3,4-bisphosphate) + ADP + H(+) [RHEA:18373]
Member: phosphatidylinositol-4,5-bisphosphate 3-kinase (EC 2.7.1.153); non-specific serine/threonine protein kinase (EC 2.7.11.1). Genes: PIK3CB (A0A7M4E9U5)
  a 1,2-diacyl-sn-glycero-3-phospho-(1D-myo-inositol-4,5-bisphosphate) + ATP = a 1,2-diacyl-sn-glycero-3-phospho-(1D-myo-inositol-3,4,5-trisphosphate) + ADP + H(+) [RHEA:21292]
  L-seryl-[protein] + ATP = O-phospho-L-seryl-[protein] + ADP + H(+) [RHEA:17989]
  1-octadecanoyl-2-(5Z,8Z,11Z,14Z)-eicosatetraenoyl-sn-glycero-3-phospho-1D-myo-inositol 4,5-bisphosphate + ATP = 1-octadecanoyl-2-(5Z,8Z,11Z,14Z-eicosatetraenoyl)-sn-glycero-3-phospho-(1D-myo-inositol 3,4,5-triphosphate) + ADP + H(+) [RHEA:43396]
Member: phosphatidylinositol-4,5-bisphosphate 3-kinase (EC 2.7.1.153); phosphatidylinositol 3-kinase (EC 2.7.1.137). Genes: PIK3CD (A0A7M4E4Z7)
  a 1,2-diacyl-sn-glycero-3-phospho-(1D-myo-inositol-4,5-bisphosphate) + ATP = a 1,2-diacyl-sn-glycero-3-phospho-(1D-myo-inositol-3,4,5-trisphosphate) + ADP + H(+) [RHEA:21292]
  1-octadecanoyl-2-(5Z,8Z,11Z,14Z)-eicosatetraenoyl-sn-glycero-3-phospho-1D-myo-inositol 4,5-bisphosphate + ATP = 1-octadecanoyl-2-(5Z,8Z,11Z,14Z-eicosatetraenoyl)-sn-glycero-3-phospho-(1D-myo-inositol 3,4,5-triphosphate) + ADP + H(+) [RHEA:43396]
  a 1,2-diacyl-sn-glycero-3-phospho-(1D-myo-inositol) + ATP = a 1,2-diacyl-sn-glycero-3-phospho-(1D-myo-inositol-3-phosphate) + ADP + H(+) [RHEA:12709]

Pathway: phosphatidylinositol phosphate biosynthesis (phospholipid metabolism) in Crocodylus porosus.
